Glycolysis / Gluconeogenesis - Candidatus Beckwithbacteria bacterium GW2011_GWC1_49_16
KEGG pathway mib00010
Organism: Candidatus Beckwithbacteria bacterium GW2011_GWC1_49_16 (Prokaryotes > Bacteria > Bacteria incertae sedis > Bacteria candidate phyla)
Derived from the reference map by orthology, which does not show that the pathway is active here.
Class: Metabolism > Carbohydrate metabolism

Glycolysis is the process of converting glucose into pyruvate and generating small amounts of ATP (energy) and NADH (reducing power). It is a central pathway that produces important precursor metabolites: six-carbon compounds of glucose-6P and fructose-6P and three-carbon compounds of glycerone-P, glyceraldehyde-3P, glycerate-3P, phosphoenolpyruvate, and pyruvate. Acetyl-CoA, another important precursor metabolite, is produced by oxidative decarboxylation of pyruvate. When the enzyme genes of this pathway are examined in completely sequenced genomes, the reaction steps of three-carbon compounds from glycerone-P to pyruvate form a conserved core module, which is found in almost all organisms and which sometimes contains operon structures in bacterial genomes. Gluconeogenesis is a synthesis pathway of glucose from noncarbohydrate precursors. It is essentially a reversal of glycolysis with minor variations of alternative paths.

## Gluconeogenesis, oxaloacetate => fructose-6P (module M00003, partly present)
(1) Oxaloacetate => Phosphoenolpyruvate. ATP + Oxaloacetate <=> ADP + Phosphoenolpyruvate + CO2 (R00341, EC 4.1.1.49). Catalysed by phosphoenolpyruvate carboxykinase (ATP): UY43_C0001G0143.
(2) Phosphoenolpyruvate <=> 2-Phospho-D-glycerate. 2-Phospho-D-glycerate <=> Phosphoenolpyruvate + H2O (R00658, EC 4.2.1.11). Catalysed by enolase 1/2/3: UY43_C0001G0144, UY43_C0001G0520.
(3) 2-Phospho-D-glycerate <=> 3-Phospho-D-glycerate (R01518, EC 5.4.2.11, 5.4.2.12). Catalysed by 2,3-bisphosphoglycerate-independent phosphoglycerate mutase: UY43_C0001G0519; 2,3-bisphosphoglycerate-dependent phosphoglycerate mutase: UY43_C0001G0586; 2,3-bisphosphoglycerate-independent phosphoglycerate mutase: UY43_C0001G0145.
(4) 3-Phospho-D-glycerate <=> 3-Phospho-D-glyceroyl phosphate. Reaction R01512. No gene is listed for this step.
(5) 3-Phospho-D-glyceroyl phosphate <=> D-Glyceraldehyde 3-phosphate. D-Glyceraldehyde 3-phosphate + Orthophosphate + NAD+ <=> 3-Phospho-D-glyceroyl phosphate + NADH + H+ (R01061, EC 1.2.1.12). Catalysed by glyceraldehyde 3-phosphate dehydrogenase (phosphorylating): UY43_C0001G0092.
(6) D-Glyceraldehyde 3-phosphate <=> Glycerone phosphate (R01015, EC 5.3.1.1). Catalysed by triosephosphate isomerase (TIM): UY43_C0001G0873, UY43_C0001G1094.
(7) Glycerone phosphate + D-Glyceraldehyde 3-phosphate <=> D-Fructose 1,6-bisphosphate. D-Fructose 1,6-bisphosphate <=> Glycerone phosphate + D-Glyceraldehyde 3-phosphate (R01068, EC 4.1.2.13). Catalysed by fructose-bisphosphate aldolase, class I: UY43_C0001G0073.
(8) D-Fructose 1,6-bisphosphate => D-Fructose 6-phosphate. D-Fructose 1,6-bisphosphate + H2O <=> D-Fructose 6-phosphate + Orthophosphate (R00762, EC 3.1.3.11). Catalysed by fructose-1,6-bisphosphatase II: UY43_C0001G0072.

## Further reactions
alpha-D-Glucose 6-phosphate <=> D-Fructose 6-phosphate (R13199, EC 5.3.1.9). Catalysed by glucose/mannose-6-phosphate isomerase: UY43_C0001G0523.
Pyruvate <=> Acetyl-CoA. 2 Reduced ferredoxin + Acetyl-CoA + CO2 + 2 H+ <=> 2 Oxidized ferredoxin + Pyruvate + CoA (R01196, EC 1.2.7.11). Catalysed by 2-oxoglutarate/2-oxoacid ferredoxin oxidoreductase subunit alpha: UY43_C0001G0516; 2-oxoglutarate/2-oxoacid ferredoxin oxidoreductase subunit beta: UY43_C0001G0515.
alpha-D-Glucose 6-phosphate <=> beta-D-Glucose 6-phosphate (R02739, EC 5.3.1.9). Catalysed by glucose/mannose-6-phosphate isomerase: UY43_C0001G0523.
alpha-D-Glucose 6-phosphate <=> beta-D-Fructose 6-phosphate (R02740, EC 5.3.1.9). Catalysed by glucose/mannose-6-phosphate isomerase: UY43_C0001G0523.
Pyruvate <=> Phosphoenolpyruvate. ATP + Pyruvate + H2O <=> AMP + Phosphoenolpyruvate + Orthophosphate (R00199, EC 2.7.9.2). Catalysed by pyruvate, water dikinase: UY43_C0001G0521, UY43_C0001G0377.
Acetate => Acetyl-CoA. ATP + Acetate + CoA <=> AMP + Diphosphate + Acetyl-CoA (R00235, EC 6.2.1.1). Catalysed by acetyl-CoA synthetase: UY43_C0001G0518.

## Compounds on the reference map, across all species
Pyruvate; Acetyl-CoA; D-Glucose; Acetate; Oxaloacetate; Thiamin diphosphate; Phosphoenolpyruvate; Acetaldehyde; D-Fructose 6-phosphate; D-Glucose 1-phosphate; Glycerone phosphate; D-Glyceraldehyde 3-phosphate; (S)-Lactate; 3-Phospho-D-glycerate; beta-D-Glucose; 3-Phospho-D-glyceroyl phosphate; alpha-D-Glucose; D-Fructose 1,6-bisphosphate; Ethanol; 2-Phospho-D-glycerate; alpha-D-Glucose 6-phosphate; 2,3-Bisphospho-D-glycerate; beta-D-Glucose 6-phosphate; Salicin; 2-(alpha-Hydroxyethyl)thiamine diphosphate; Arbutin; Arbutin 6-phosphate; Salicin 6-phosphate; Enzyme N6-(lipoyl)lysine; Enzyme N6-(dihydrolipoyl)lysine; [Dihydrolipoyllysine-residue acetyltransferase] S-acetyldihydrolipoyllysine

## Related pathways
Citrate cycle (TCA cycle); Pentose phosphate pathway; Starch and sucrose metabolism; Pyruvate metabolism; Propanoate metabolism; Carbon fixation by Calvin cycle
